A KEGG organism pathway
Organism: Budorcas taxicolor (takin) (Eukaryotes > Animals > Mammals > Artiodactyla)
Genes are placed on KEGG's reference pathway by orthology. The organism may not use every step.

Interactions and regulation (reference wiring, genes placed by orthology)
* Key: -> activation, -| inhibition, => induced expression, =| repressed expression, --- binding, -+- dissociation, ..> indirect effect, -/- lost interaction, ... state change.
* EGF -> EGFR
* EGFR -> PLCG1/PLCG2; STAT5B/128065012 [STAT5A]; CRK/CRKL; SHC1 group (SHC1, SHC2, SHC3, SHC4) (phosphorylation)
* EGFR -> SRC; GRB2
* PLCG1/PLCG2 is linked to CAMK2A group (CAMK2A, CAMK2B, CAMK2G, CAMK2D) via D-myo-Inositol 1,4,5-trisphosphate
* PLCG1/PLCG2 is linked to PRKCA/PRKCB/PRKCG via Diacylglycerol
* SRC -> PTK2 (phosphorylation)
* CRK/CRKL -> ABL1/ABL2
* SHC1 group -> GRB2
* GRB2 -> SOS2/SOS1
* SOS2/SOS1 -> HRAS/KRAS/NRAS
* HRAS/KRAS/NRAS -> BRAF/RAF1/ARAF
* BRAF/RAF1/ARAF -> MAP2K1/MAP2K2 (phosphorylation)
* MAP2K1/MAP2K2 -> MAPK3/MAPK1 (phosphorylation)
* MAPK3/MAPK1 -> MYC; ELK1 (phosphorylation)
* GRB2 -> GAB1
* GAB1 -> PIK3CB group (PIK3CB, PIK3CD, PIK3CA, PIK3R2, PIK3R3, PIK3R1)
* PIK3CB group is linked to AKT2/AKT1/AKT3 via Phosphatidylinositol-3,4,5-trisphosphate
* AKT2/AKT1/AKT3 -> MTOR (phosphorylation)
* AKT2/AKT1/AKT3 -| BAD; GSK3B; CDKN1B; CDKN1A (phosphorylation)
* MTOR -> RPS6KB1/RPS6KB2 (phosphorylation)
* MTOR -| EIF4EBP1/128059988 [EIF4EBP1] (phosphorylation)
* EGFR -> PLCG1/PLCG2; CBL/CBLB; STAT5B/128065012 [STAT5A]; CRK/CRKL (phosphorylation)
* EGFR -> SRC; GRB2
* EGFR ..> NCK1/NCK2
* NCK1/NCK2 -> PAK1 group (PAK1, PAK2, PAK3, PAK4, PAK5, PAK6)
* PAK1 group ..> MAP2K4/MAP2K7
* MAP2K4/MAP2K7 -> MAPK9/MAPK8/MAPK10 (phosphorylation)
* MAPK9/MAPK8/MAPK10 -> JUN; ELK1 (phosphorylation)
* TGFA -> EGFR
* AREG -> EGFR
* BTC -> EGFR; ERBB4
* ERBB4 -> SHC1 group (phosphorylation)
* ERBB4 -> GRB2; PIK3CB group
* ERBB4 -> STAT5B/128065012 [STAT5A] (phosphorylation)
* HBEGF -> EGFR; ERBB4
* EREG -> EGFR; ERBB4
* ERBB2 -> SHC1 group (phosphorylation)
* ERBB2 -> GRB2
* NRG1 -> ERBB3; ERBB4
* ERBB3 -> PIK3CB group
* NRG2 -> ERBB3; ERBB4
* the complex of ERBB3 + ERBB2 -> SHC1 group (phosphorylation)
* the complex of ERBB3 + ERBB2 -> GRB2
* NRG3 -> ERBB4
* NRG4 -> ERBB4
* the complex of ERBB4 + ERBB2 -> SHC1 group (phosphorylation)
* the complex of ERBB4 + ERBB2 -> GRB2; PIK3CB group

Genes
* EGF (128050008): LOW QUALITY PROTEIN: pro-epidermal growth factor [K04357]
* TGFA (128055664): protransforming growth factor alpha [K08774]
* AREG (128050080): amphiregulin [K09782]
* EGFR (128051614): epidermal growth factor receptor isoform X1 [K04361; EC 2.7.10.1]
* ERBB2 (128064538): receptor tyrosine-protein kinase erbB-2 [K05083; EC 2.7.10.1]
* PLCG1 (128058189): 1-phosphatidylinositol 4,5-bisphosphate phosphodiesterase gamma-1 isoform X1 [K01116; EC 3.1.4.11]
* PLCG2 (128063111): 1-phosphatidylinositol 4,5-bisphosphate phosphodiesterase gamma-2 [K05859; EC 3.1.4.11]
* CAMK2A (128050399): calcium/calmodulin-dependent protein kinase type II subunit alpha [K04515; EC 2.7.11.17]
* CAMK2B (128047085): calcium/calmodulin-dependent protein kinase type II subunit beta isoform X1 [K04515; EC 2.7.11.17]
* CAMK2G (128047602): calcium/calmodulin-dependent protein kinase type II subunit gamma isoform X1 [K04515; EC 2.7.11.17]
* CAMK2D (128049625): calcium/calmodulin-dependent protein kinase type II subunit delta isoform X1 [K04515; EC 2.7.11.17]
* PRKCA (128065393): protein kinase C alpha type isoform X1 [K02677; EC 2.7.11.13]
* PRKCB (128066420): protein kinase C beta type [K19662; EC 2.7.11.13]
* PRKCG (128063096): protein kinase C gamma type [K19663; EC 2.7.11.13]
* CBL (128060264): E3 ubiquitin-protein ligase CBL [K04707; EC 2.3.2.27]
* CBLB (128053306): E3 ubiquitin-protein ligase CBL-B [K22517; EC 2.3.2.27]
* 128065012: signal transducer and activator of transcription 5A [K11223]
* STAT5B (128064838): signal transducer and activator of transcription 5B isoform X1 [K11224]
* SRC (128058174): proto-oncogene tyrosine-protein kinase Src [K05704; EC 2.7.10.2]
* PTK2 (128059235): focal adhesion kinase 1 isoform X1 [K05725; EC 2.7.10.2]
* CRK (128064843): adapter molecule crk isoform X1 [K04438]
* CRKL (128062501): crk-like protein [K04438]
* ABL1 (128056857): tyrosine-protein kinase ABL1 isoform X1 [K06619; EC 2.7.10.2]
* ABL2 (128061845): tyrosine-protein kinase ABL2 [K08887; EC 2.7.10.2]
* NCK1 (128049671): cytoplasmic protein NCK1 [K07365]
* NCK2 (128055816): cytoplasmic protein NCK2 [K19862]
* PAK1 (128068496): serine/threonine-protein kinase PAK 1 [K04409; EC 2.7.11.1]
* PAK2 (128057235): serine/threonine-protein kinase PAK 2 [K04410; EC 2.7.11.1]
* PAK3 (128069841): serine/threonine-protein kinase PAK 3 [K05733; EC 2.7.11.1]
* PAK4 (128062878): serine/threonine-protein kinase PAK 4 [K05734; EC 2.7.11.1]
* PAK5 (128058601): serine/threonine-protein kinase PAK 5 [K05736; EC 2.7.11.1]
* PAK6 (128054088): serine/threonine-protein kinase PAK 6 [K05735; EC 2.7.11.1]
* MAP2K4 (128064467): dual specificity mitogen-activated protein kinase kinase 4 isoform X1 [K04430; EC 2.7.12.2]
* MAP2K7 (128050697): dual specificity mitogen-activated protein kinase kinase 7 isoform X1 [K04431; EC 2.7.12.2]
* MAPK9 (128051495): mitogen-activated protein kinase 9 isoform X1 [K04440; EC 2.7.11.24]
* MAPK8 (128047244): mitogen-activated protein kinase 8 isoform X1 [K04440; EC 2.7.11.24]
* MAPK10 (128049619): mitogen-activated protein kinase 10 [K04440; EC 2.7.11.24]
* JUN (128044447): transcription factor Jun [K04448]
* ELK1 (128070470): ETS domain-containing protein Elk-1 [K04375]
* BTC (128049754): probetacellulin [K09783]
* HBEGF (128050714): proheparin-binding EGF-like growth factor [K08523]
* EREG (128049547): proepiregulin [K09784]
* ERBB3 (128047384): receptor tyrosine-protein kinase erbB-3 [K05084; EC 2.7.10.1]
* NRG1 (128068410): pro-neuregulin-1, membrane-bound isoform [K05455]
* NRG2 (128051367): pro-neuregulin-2, membrane-bound isoform [K05456]
* ERBB4 (128061017): receptor tyrosine-protein kinase erbB-4 [K05085; EC 2.7.10.1]
* SHC1 (128044445): SHC-transforming protein 1 isoform X1 [K06279]
* SHC2 (128051196): SHC-transforming protein 2 [K17447]
* SHC3 (128052614): SHC-transforming protein 3 [K17448]
* SHC4 (128054009): SHC-transforming protein 4 [K17449]
* GRB2 (128064562): growth factor receptor-bound protein 2 [K04364]
* SOS2 (128053892): son of sevenless homolog 2 [K03099]
* SOS1 (128055374): son of sevenless homolog 1 [K03099]
* HRAS (128068689): GTPase HRas isoform X1 [K02833]
* KRAS (128047937): GTPase KRas [K07827]
* NRAS (128044537): GTPase NRas [K07828]
* ARAF (128070468): serine/threonine-protein kinase A-Raf isoform X1 [K08845; EC 2.7.11.1]
* BRAF (128046969): serine/threonine-protein kinase B-raf isoform X1 [K04365; EC 2.7.11.1]
* RAF1 (128043403): RAF proto-oncogene serine/threonine-protein kinase isoform X1 [K04366; EC 2.7.11.1]
* MAP2K1 (128054045): dual specificity mitogen-activated protein kinase kinase 1 [K04368; EC 2.7.12.2]
* MAP2K2 (128050664): dual specificity mitogen-activated protein kinase kinase 2 [K04369; EC 2.7.12.2]
* MAPK3 (128043958): mitogen-activated protein kinase 3 [K04371; EC 2.7.11.24]
* MAPK1 (128062160): mitogen-activated protein kinase 1 [K04371; EC 2.7.11.24]
* MYC (128059120): myc proto-oncogene protein [K04377]
* GAB1 (128062226): GRB2-associated-binding protein 1 [K09593]
* NRG3 (128048340): pro-neuregulin-3, membrane-bound isoform [K05457]
* NRG4 (128066610): pro-neuregulin-4, membrane-bound isoform [K05458]
* PIK3CB (128045803): phosphatidylinositol 4,5-bisphosphate 3-kinase catalytic subunit beta isoform [K00922; EC 2.7.1.153]
* PIK3CD (128061813): phosphatidylinositol 4,5-bisphosphate 3-kinase catalytic subunit delta isoform isoform X1 [K00922; EC 2.7.1.153]
* PIK3CA (128068699): phosphatidylinositol 4,5-bisphosphate 3-kinase catalytic subunit alpha isoform [K00922; EC 2.7.1.153]
* PIK3R2 (128050540): phosphatidylinositol 3-kinase regulatory subunit beta [K02649]
* PIK3R3 (128044474): phosphatidylinositol 3-kinase regulatory subunit gamma [K02649]
* PIK3R1 (128066235): phosphatidylinositol 3-kinase regulatory subunit alpha [K02649]
* AKT2 (128063870): RAC-beta serine/threonine-protein kinase [K04456; EC 2.7.11.1]
* AKT1 (128067048): RAC-alpha serine/threonine-protein kinase [K04456; EC 2.7.11.1]
* AKT3 (128061491): RAC-gamma serine/threonine-protein kinase [K04456; EC 2.7.11.1]
* MTOR (128061687): serine/threonine-protein kinase mTOR [K07203; EC 2.7.11.1]
* RPS6KB1 (128064578): ribosomal protein S6 kinase beta-1 [K04688; EC 2.7.11.1]
* RPS6KB2 (128068526): ribosomal protein S6 kinase beta-2 isoform X1 [K04688; EC 2.7.11.1]
* 128059988: eukaryotic translation initiation factor 4E-binding protein 1-like [K07205]
* EIF4EBP1 (128068203): eukaryotic translation initiation factor 4E-binding protein 1 isoform X1 [K07205]
* BAD (128068977): bcl2-associated agonist of cell death [K02158]
* GSK3B (128043889): glycogen synthase kinase-3 beta isoform X1 [K03083; EC 2.7.11.26]
* CDKN1B (128047650): cyclin-dependent kinase inhibitor 1B [K06624]
* CDKN1A (128056953): cyclin-dependent kinase inhibitor 1 [K06625]

Compounds on the reference map, across all species
Calcium cation; Diacylglycerol; D-myo-Inositol 1,4,5-trisphosphate; Phosphatidylinositol-3,4,5-trisphosphate

The pathway described above: ErbB signaling pathway - Budorcas taxicolor (takin)
KEGG pathway btax04012
Class: Environmental Information Processing > Signal transduction

The ErbB family of receptor tyrosine kinases (RTKs) couples binding of extracellular growth factor ligands to intracellular signaling pathways regulating diverse biologic responses, including proliferation, differentiation, cell motility, and survival. Ligand binding to the four closely related members of this RTK family -epidermal growth factor receptor (EGFR, also known as ErbB-1 or HER1), ErbB-2 (HER2), ErbB-3 (HER3), and ErbB-4 (HER4)-induces the formation of receptor homo- and heterodimers and the activation of the intrinsic kinase domain, resulting in phosphorylation on specific tyrosine residues (pY) within the cytoplasmic tail. Signaling effectors containing binding pockets for pY-containing peptides are recruited to activated receptors and induce the various signaling pathways. The Shc- and/or Grb2-activated mitogen-activated protein kinase (MAPK) pathway is a common target downstream of all ErbB receptors. Similarly, the phosphatidylinositol-3-kinase (PI-3K) pathway is directly or indirectly activated by most ErbBs. Several cytoplasmic docking proteins appear to be recruited by specific ErbB receptors and less exploited by others. These include the adaptors Crk, Nck, the phospholipase C gamma (PLCgamma), the intracellular tyrosine kinase Src, or the Cbl E3 ubiquitin protein ligase.

Related pathways
* MAPK signaling pathway; Calcium signaling pathway; Cell cycle; mTOR signaling pathway; PI3K-Akt signaling pathway; Pancreatic cancer; Endometrial cancer; Glioma; Non-small cell lung cancer
